Organism: Saccharopolyspora rhizosphaerae. Proteins placed by automatic annotation (unreviewed entries).

Sub-pathway: chorismate from D-erythrose 4-phosphate and phosphoenolpyruvate
Step 1 of 7: 3-deoxy-7-phosphoheptulonate synthase (EC 2.5.1.54). Genes: EIL87_19355 (A0A426JNT0)
  D-erythrose 4-phosphate + phosphoenolpyruvate + H2O = 7-phospho-2-dehydro-3-deoxy-D-arabino-heptonate + phosphate [RHEA:14717]
Step 2 of 7: 3-dehydroquinate synthase (EC 4.2.3.4). Genes: aroB (EIL87_08100, A0A3R8P2L2)
  7-phospho-2-dehydro-3-deoxy-D-arabino-heptonate = 3-dehydroquinate + phosphate [RHEA:21968]
Step 3 of 7: 3-dehydroquinate dehydratase (EC 4.2.1.10). Genes: aroQ (EIL87_08095, A0A426JYF3)
  3-dehydroquinate = 3-dehydroshikimate + H2O [RHEA:21096]
Step 4 of 7: shikimate dehydrogenase (NADP(+)) (EC 1.1.1.25); quinate/shikimate dehydrogenase [NAD(P)(+)] (EC 1.1.1.282); quinate/shikimate dehydrogenase (NAD(+)) (EC 1.1.1.24). Genes: aroE (EIL87_02955, A0A426K3C2)
  shikimate + NADP(+) = 3-dehydroshikimate + NADPH + H(+) [RHEA:17737]
  shikimate + NAD(+) = 3-dehydroshikimate + NADH + H(+) [RHEA:17741]
  L-quinate + NAD(+) = 3-dehydroquinate + NADH + H(+) [RHEA:22364]
Step 5 of 7: shikimate kinase (EC 2.7.1.71). Genes: aroK (EIL87_08105, A0A426JYM7)
  shikimate + ATP = 3-phosphoshikimate + ADP + H(+) [RHEA:13121]
Step 6 of 7: 3-phosphoshikimate 1-carboxyvinyltransferase (EC 2.5.1.19). Genes: aroA (EIL87_18155, A0A3R8QLN0)
  3-phosphoshikimate + phosphoenolpyruvate = 5-O-(1-carboxyvinyl)-3-phosphoshikimate + phosphate [RHEA:21256]
Step 7 of 7: chorismate synthase (EC 4.2.3.5). Genes: aroC (EIL87_08110, A0A3R8R4M6)
  5-O-(1-carboxyvinyl)-3-phosphoshikimate = chorismate + phosphate [RHEA:21020]

Pathway: chorismate biosynthesis (metabolic intermediate biosynthesis) in Saccharopolyspora rhizosphaerae.
